Nitrotoluene degradation - Limnohabitans sp. 63ED37-2
KEGG pathway lih00633
Organism: Limnohabitans sp. 63ED37-2 (Prokaryotes > Bacteria > Betaproteobacteria > Limnohabitans)
Projected from a reference pathway through KEGG orthologs, so not all of it need apply to this organism.
Class: Metabolism > Xenobiotics biodegradation and metabolism

Reactions:
- Trinitrotoluene => 4-Hydroxylamino-2,6-dinitrotoluene. Trinitrotoluene + 2 NADPH + 2 H+ <=> 4-Hydroxylamino-2,6-dinitrotoluene + 2 NADP+ + H2O (R08014, EC 1.-.-.-). Catalysed by N-ethylmaleimide reductase: nemA (L63ED372_03010).
- Trinitrotoluene => 4-Hydroxylamino-2,6-dinitrotoluene. Trinitrotoluene + 2 NADH + 2 H+ <=> 4-Hydroxylamino-2,6-dinitrotoluene + 2 NAD+ + H2O (R08017, EC 1.-.-.-). Catalysed by N-ethylmaleimide reductase: nemA.
- Trinitrotoluene => 2-Hydroxylamino-4,6-dinitrotoluene. Trinitrotoluene + 2 NADH + 2 H+ <=> 2-Hydroxylamino-4,6-dinitrotoluene + 2 NAD+ + H2O (R08042, EC 1.-.-.-). Catalysed by N-ethylmaleimide reductase: nemA.
- 2,4-Dinitrotoluene => 4-Methyl-5-nitrocatechol. 2,4-Dinitrotoluene + NADH + Oxygen + H+ <=> 4-Methyl-5-nitrocatechol + NAD+ + Nitrite (R09233, EC 1.14.12.24). Catalysed by naphthalene 1,2-dioxygenase ferredoxin component: ndoA (L63ED372_02713).
